Terpenoid backbone biosynthesis - Staphylococcus lloydii
KEGG pathway sllo00900
Organism: Staphylococcus lloydii (Prokaryotes > Bacteria > Bacilli > Staphylococcus)
The steps and any description are KEGG's general ones. This genome's genes are matched to them by orthology.
Class: Metabolism > Metabolism of terpenoids and polyketides

C10-C20 isoprenoid biosynthesis, bacteria (module M00364, complete in this genome)
Step 1: Dimethylallyl diphosphate + Isopentenyl diphosphate => Geranyl diphosphate. Dimethylallyl diphosphate + Isopentenyl diphosphate <=> Diphosphate + Geranyl diphosphate (R01658, EC 2.5.1.1). Catalysed by geranylgeranyl diphosphate synthase, type II: ISP08_06620.
Step 2: Geranyl diphosphate + Isopentenyl diphosphate => trans,trans-Farnesyl diphosphate. Geranyl diphosphate + Isopentenyl diphosphate <=> Diphosphate + trans,trans-Farnesyl diphosphate (R02003, EC 2.5.1.10). Catalysed by geranylgeranyl diphosphate synthase, type II: ISP08_06620.
Step 3: trans,trans-Farnesyl diphosphate + Isopentenyl diphosphate => Geranylgeranyl diphosphate. trans,trans-Farnesyl diphosphate + Isopentenyl diphosphate <=> Diphosphate + Geranylgeranyl diphosphate (R02061, EC 2.5.1.29). Catalysed by geranylgeranyl diphosphate synthase, type II: ISP08_06620.

C5 isoprenoid biosynthesis, mevalonate pathway (module M00095, partly present)
Step 1: Acetyl-CoA <=> Acetoacetyl-CoA. 2 Acetyl-CoA <=> CoA + Acetoacetyl-CoA (R00238, EC 2.3.1.9). Catalysed by acetyl-CoA C-acetyltransferase: ISP08_02245, ISP08_10860.
Step 2: Acetoacetyl-CoA + Acetyl-CoA => (S)-3-Hydroxy-3-methylglutaryl-CoA. (S)-3-Hydroxy-3-methylglutaryl-CoA + CoA <=> Acetyl-CoA + H2O + Acetoacetyl-CoA (R01978, EC 2.3.3.10). Catalysed by hydroxymethylglutaryl-CoA synthase: ISP08_02240.
Step 3: (S)-3-Hydroxy-3-methylglutaryl-CoA => (R)-Mevalonate. Reaction R02082. No gene is listed for this step.
Step 4: (R)-Mevalonate => (R)-5-Phosphomevalonate. ATP + (R)-Mevalonate <=> ADP + (R)-5-Phosphomevalonate (R02245, EC 2.7.1.36). Catalysed by mevalonate kinase: mvk (ISP08_10760).
Step 5: (R)-5-Phosphomevalonate => (R)-5-Diphosphomevalonate. ATP + (R)-5-Phosphomevalonate <=> ADP + (R)-5-Diphosphomevalonate (R03245, EC 2.7.4.2). Catalysed by phosphomevalonate kinase: ISP08_10750.
Step 6: (R)-5-Diphosphomevalonate => Isopentenyl diphosphate. ATP + (R)-5-Diphosphomevalonate <=> ADP + Orthophosphate + Isopentenyl diphosphate + CO2 (R01121, EC 4.1.1.33). Catalysed by diphosphomevalonate decarboxylase: mvaD (ISP08_10755).
Step 7: Isopentenyl diphosphate <=> Dimethylallyl diphosphate (R01123, EC 5.3.3.2). Catalysed by isopentenyl-diphosphate Delta-isomerase: ISP08_03040.

Further reactions
(S)-3-Hydroxy-3-methylglutaryl-CoA <=> (R)-Mevalonate. (R)-Mevalonate + CoA + 2 NAD+ <=> (S)-3-Hydroxy-3-methylglutaryl-CoA + 2 NADH + 2 H+ (R02081, EC 1.1.1.88). Catalysed by hydroxymethylglutaryl-CoA reductase: ISP08_02250.
4-(Cytidine 5'-diphospho)-2-C-methyl-D-erythritol => 2-Phospho-4-(cytidine 5'-diphospho)-2-C-methyl-D-erythritol. 4-(Cytidine 5'-diphospho)-2-C-methyl-D-erythritol + ATP <=> 2-Phospho-4-(cytidine 5'-diphospho)-2-C-methyl-D-erythritol + ADP (R05634, EC 2.7.1.148). Catalysed by 4-diphosphocytidyl-2-C-methyl-D-erythritol kinase: ISP08_11460.
trans,trans-Farnesyl diphosphate => di-trans,poly-cis-Undecaprenyl diphosphate. trans,trans-Farnesyl diphosphate + 8 Isopentenyl diphosphate <=> di-trans,poly-cis-Undecaprenyl diphosphate + 8 Diphosphate (R06447, EC 2.5.1.31). Catalysed by undecaprenyl diphosphate synthase: ISP08_07815.
trans,trans-Farnesyl diphosphate => all-trans-Heptaprenyl diphosphate. trans,trans-Farnesyl diphosphate + 4 Isopentenyl diphosphate <=> all-trans-Heptaprenyl diphosphate + 4 Diphosphate (R09247, EC 2.5.1.30). Catalysed by heptaprenyl diphosphate synthase component 1: ISP08_06825; heptaprenyl diphosphate synthase component 2: ISP08_06835.

Modules complete in this genome
C10-C20 isoprenoid biosynthesis, bacteria (M00364)
